One subsystem of 280871.6 (emmamglass/ProbioticsAndWomensHealth), a genome-scale metabolic model of Mycolicibacterium llatzerense: 4 reactions and 6 genes.
The model file names no subsystems; reactions are grouped by the subsystem or pathway that their identifiers have in BiGG, VMH, KEGG or MetaCyc, so a group may be only a fragment of its pathway.
Identifiers like coa:DR71_1499 are KEGG genes, often of other species, which seem to stand in for this genome's matching genes.

- L-Alanine ⇌ D-Alanine in the cytosol. ALAR (EC 5.1.1.1), encoded by coa:DR71_1499 or msa:Mycsm_01108 or rrs:RoseRS_2559.
- ATP + 2 D-Alanine → Ala-Ala + ADP + Phosphate + H+ in the cytosol. ALAALAr (EC 6.3.2.4), encoded by mvq:MYVA_2032 or sall:SAZ_04970.
- (Ribitol phosphate)n + ATP + D-Alanine ⇌ O-D-Alanyl-poly(ribitol phosphate) + PPi + AMP + H+ in the cytosol. D-Alanine:poly(ribitol phosphate) ligase (AMP-forming) (EC 6.1.1.13), encoded by kab:B7C62_14840.
- 2-Oxoglutarate + D-Alanine ⇌ Pyruvate + D-Glutamate in the cytosol. D-Alanine:2-oxoglutarate aminotransferase (EC 2.6.1.21), no gene assigned.

Genes: coa:DR71_1499, msa:Mycsm_01108, rrs:RoseRS_2559, mvq:MYVA_2032, sall:SAZ_04970, kab:B7C62_14840

Subsystem: D-Alanine metabolism